MapMan bin: Phytohormone action > strigolactone > perception and signal transduction
Species: Dioscorea dumetorum
Database: MapMan bin assignment (PLAZA 5.0)
Identifier: 11.9.2
Parent bin: Phytohormone action > strigolactone
Child terms with annotated genes: Phytohormone action > strigolactone > perception and signal transduction > receptor protein (D14) (2); Phytohormone action > strigolactone > perception and signal transduction > signal transducer (MAX2) (1); Phytohormone action > strigolactone > perception and signal transduction > signal modulator (SMXL) (12); Phytohormone action > strigolactone > perception and signal transduction > signal transducer (KUF1) (3); Phytohormone action > strigolactone > perception and signal transduction > signal transducer (DLK2) (2)

Phytohormone action > strigolactone > perception and signal transduction > receptor protein (D14) (2):
- DDU801G0108
- DDU273G0189

Phytohormone action > strigolactone > perception and signal transduction > signal transducer (MAX2) (1):
DDU314G0247

Phytohormone action > strigolactone > perception and signal transduction > signal modulator (SMXL) (12):
DDU003G0013 DDU050G0007 DDU102G0012 DDU165G0008 DDU174G0014 DDU500G0423 DDU500G0439 DDU506G0038 DDU550G0519 DDU556G0265 DDU743G0138 DDU845G0031

Phytohormone action > strigolactone > perception and signal transduction > signal transducer (KUF1) (3):
- DDU248G0002
- DDU681G0024
- DDU249G0008

Phytohormone action > strigolactone > perception and signal transduction > signal transducer (DLK2) (2):
- DDU619G0002
- DDU521G0081
